Organism: Rhinopithecus roxellana. Proteins placed by automatic annotation (unreviewed entries).

Sub-pathway: N-acetyl-alpha-D-glucosamine 1-phosphate from alpha-D-glucosamine 6-phosphate (route I)
Step 1 of 2: glucosamine-phosphate N-acetyltransferase (EC 2.3.1.4). Genes: GNPNAT1 (A0A2K6NXP9), ENSRROG00000041339.1 (A0A2K6R3W0)
  D-glucosamine 6-phosphate + acetyl-CoA = N-acetyl-D-glucosamine 6-phosphate + CoA + H(+) [RHEA:10292]
Step 2 of 2: phosphoacetylglucosamine mutase (EC 5.4.2.3). Genes: PGM3 (A0A2K6PUI0)
  N-acetyl-alpha-D-glucosamine 1-phosphate = N-acetyl-D-glucosamine 6-phosphate [RHEA:23804]

Sub-pathway: alpha-D-glucosamine 6-phosphate from D-fructose 6-phosphate
Step 1 of 1: glucosamine-6-phosphate deaminase (EC 3.5.99.6). Genes: GNPDA1 (A0A2K6QMD6), GNPDA2 (A0A2K6RCG1)
  alpha-D-glucosamine 6-phosphate + H2O = beta-D-fructose 6-phosphate + NH4(+) [RHEA:12172]
Step 1 of 1: glutamine--fructose-6-phosphate transaminase (isomerizing) (EC 2.6.1.16). Genes: GFPT2 (A0A2K6N843), GFPT1 (A0A2K6PMS9)
  D-fructose 6-phosphate + L-glutamine = D-glucosamine 6-phosphate + L-glutamate [RHEA:13237]

Pathway: UDP-N-acetyl-alpha-D-glucosamine biosynthesis (nucleotide-sugar biosynthesis) in Rhinopithecus roxellana.
